N(7)-methylguanine-tRNA biosynthesis in Phytohabitans flavus

Class: tRNA modification. Proteins placed by automatic annotation (unreviewed entries).

Member: tRNA (guanine(46)-N(7))-methyltransferase (EC 2.1.1.33). Genes: trmB (Pflav_051360, A0A6F8XY09)
  guanosine(46) in tRNA + S-adenosyl-L-methionine = N(7)-methylguanosine(46) in tRNA + S-adenosyl-L-homocysteine [RHEA:42708]
